Protein homeostasis > ubiquitin-proteasome system > ubiquitin-fold protein conjugation > ubiquitin conjugation (ubiquitylation) > ubiquitin-ligase E3 activities > RING-domain E3 ligase activities > E3 ubiquitin ligase (DA2)
Zea mays, MapMan bin assignment (MapMan store resource 537)

Identifier: 19.2.2.1.4.3.6
Parent bin: Protein homeostasis > ubiquitin-proteasome system > ubiquitin-fold protein conjugation > ubiquitin conjugation (ubiquitylation) > ubiquitin-ligase E3 activities > RING-domain E3 ligase activities

Genes assigned to this bin (6):
LOC100275385, LOC100276421, LOC100277474, LOC100502486, LOC103638836, LOC103638844
